EMBL GEMs Sphingobium herbicidovorans MH: Aromatic Compounds Degradation, B Ketoadipate pathway
Organism: Sphingobium herbicidovorans MH
6 reactions and 6 genes.
The model file names no subsystems; reactions are grouped by the subsystem or pathway that their identifiers have in BiGG, VMH, KEGG or MetaCyc, so a group may be only a fragment of its pathway.

1. Catechol 1,2-dioxygenase;, EC 1.13.11.1
   O2 + Catechol → 2 H+ + Cis,cis-Muconate  (cytosol)
   Genes: WP_037467144.1

2. Muconate cycloisomerase, EC 5.5.1.1
   H+ + Cis,cis-Muconate ⇌ Mucolactone  (cytosol)
   Genes: WP_081570248.1

3. Mucolactone isomerase, EC 5.3.3.4
   Mucolactone ⇌ 5-Oxo-4,5-dihydrofuran-2-acetate  (cytosol)

4. 3-oxoadipate enol-lactone hydrolase, EC 3.1.1.24
   H2O + 5-Oxo-4,5-dihydrofuran-2-acetate → H+ + 3-Oxoadipate  (cytosol)
   Genes: WP_037463730.1

5. 3-oxoadipate CoA-transferase, EC 2.8.3.6
   Succinyl-CoA + 3-Oxoadipate → 3-Oxoadipyl-CoA + Succinate  (cytosol)
   Genes: WP_034156879.1 and WP_037467118.1

6. Dehydroshikimate dehydratase, EC 4.2.1.118
   3-Dehydroshikimate → H2O + 3,4-Dihydroxybenzoate  (cytosol)
   Genes: WP_037469351.1